Valine, leucine and isoleucine biosynthesis - Polaromonas sp. JS666
KEGG pathway pol00290
Organism: Polaromonas sp. JS666 (Prokaryotes > Bacteria > Betaproteobacteria > Polaromonas)
Projected from a reference pathway through KEGG orthologs, so not all of it need apply to this organism.
Class: Metabolism > Amino acid metabolism

Valine/isoleucine biosynthesis, pyruvate => valine / 2-oxobutanoate => isoleucine (module M00019, complete in this genome):
1. Pyruvate => (S)-2-Acetolactate. (S)-2-Acetolactate + CO2 <=> 2 Pyruvate (R00226, EC 2.2.1.6). Catalysed by acetolactate synthase I/II/III large subunit: Bpro_2817, Bpro_2317, Bpro_3687; acetolactate synthase I/III small subunit: Bpro_2318.
2. (S)-2-Acetolactate <=> 3-Hydroxy-3-methyl-2-oxobutanoic acid (R05071, EC 1.1.1.86). Catalysed by ketol-acid reductoisomerase: Bpro_2319.
3. 3-Hydroxy-3-methyl-2-oxobutanoic acid <=> (R)-2,3-Dihydroxy-3-methylbutanoate. (R)-2,3-Dihydroxy-3-methylbutanoate + NADP+ <=> 3-Hydroxy-3-methyl-2-oxobutanoic acid + NADPH + H+ (R04440, EC 1.1.1.86). Catalysed by ketol-acid reductoisomerase: Bpro_2319.
Alternative to steps 2-3: (S)-2-Acetolactate => (R)-2,3-Dihydroxy-3-methylbutanoate. (R)-2,3-Dihydroxy-3-methylbutanoate + NADP+ <=> (S)-2-Acetolactate + NADPH + H+ (R04439, EC 1.1.1.86). Catalysed by ketol-acid reductoisomerase: Bpro_2319.
4. (R)-2,3-Dihydroxy-3-methylbutanoate => 3-Methyl-2-oxobutanoic acid. (R)-2,3-Dihydroxy-3-methylbutanoate <=> 3-Methyl-2-oxobutanoic acid + H2O (R04441, EC 4.2.1.9). Catalysed by dihydroxy-acid dehydratase: Bpro_5111, Bpro_2052.
5. 3-Methyl-2-oxobutanoic acid => L-Valine. L-Valine + 2-Oxoglutarate <=> 3-Methyl-2-oxobutanoic acid + L-Glutamate (R01214, EC 2.6.1.42). Catalysed by branched-chain amino acid aminotransferase: Bpro_0203.
6. New starting compound: 2-Oxobutanoate => (S)-2-Aceto-2-hydroxybutanoate. Pyruvate + 2-Oxobutanoate <=> (S)-2-Aceto-2-hydroxybutanoate + CO2 (R08648, EC 2.2.1.6). Catalysed by acetolactate synthase I/II/III large subunit: Bpro_2817, Bpro_2317, Bpro_3687; acetolactate synthase I/III small subunit: Bpro_2318.
7. (S)-2-Aceto-2-hydroxybutanoate <=> (R)-3-Hydroxy-3-methyl-2-oxopentanoate (R05069, EC 1.1.1.86). Catalysed by ketol-acid reductoisomerase: Bpro_2319.
8. (R)-3-Hydroxy-3-methyl-2-oxopentanoate <=> (R)-2,3-Dihydroxy-3-methylpentanoate. (R)-2,3-Dihydroxy-3-methylpentanoate + NADP+ <=> (R)-3-Hydroxy-3-methyl-2-oxopentanoate + NADPH + H+ (R05068, EC 1.1.1.86). Catalysed by ketol-acid reductoisomerase: Bpro_2319.
9. (R)-2,3-Dihydroxy-3-methylpentanoate => (S)-3-Methyl-2-oxopentanoic acid. (R)-2,3-Dihydroxy-3-methylpentanoate <=> (S)-3-Methyl-2-oxopentanoic acid + H2O (R05070, EC 4.2.1.9). Catalysed by dihydroxy-acid dehydratase: Bpro_5111, Bpro_2052.
10. (S)-3-Methyl-2-oxopentanoic acid => L-Isoleucine. L-Isoleucine + 2-Oxoglutarate <=> (S)-3-Methyl-2-oxopentanoic acid + L-Glutamate (R02199, EC 2.6.1.42). Catalysed by branched-chain amino acid aminotransferase: Bpro_0203.

Leucine biosynthesis, 2-oxoisovalerate => 2-oxoisocaproate (module M00432, complete in this genome):
1. 3-Methyl-2-oxobutanoic acid + Acetyl-CoA => alpha-Isopropylmalate. alpha-Isopropylmalate + CoA <=> Acetyl-CoA + 3-Methyl-2-oxobutanoic acid + H2O (R01213, EC 2.3.3.13). Catalysed by 2-isopropylmalate synthase: Bpro_2322, Bpro_2321.
2. alpha-Isopropylmalate <=> (2R,3S)-3-Isopropylmalate. alpha-Isopropylmalate <=> 2-Isopropylmaleate + H2O (R03968, EC 4.2.1.33). Catalysed by 3-isopropylmalate/(R)-2-methylmalate dehydratase large subunit: Bpro_3608; 3-isopropylmalate/(R)-2-methylmalate dehydratase small subunit: Bpro_3609. Then: (2R,3S)-3-Isopropylmalate <=> 2-Isopropylmaleate + H2O (R04001, EC 4.2.1.33). Catalysed by 3-isopropylmalate/(R)-2-methylmalate dehydratase large subunit: Bpro_3608; 3-isopropylmalate/(R)-2-methylmalate dehydratase small subunit: Bpro_3609.
3. (2R,3S)-3-Isopropylmalate => 4-Methyl-2-oxopentanoate. (2R,3S)-3-Isopropylmalate + NAD+ <=> (2S)-2-Isopropyl-3-oxosuccinate + NADH + H+ (R04426, EC 1.1.1.85). Catalysed by 3-isopropylmalate dehydrogenase: Bpro_3610. Then: 4-Methyl-2-oxopentanoate + CO2 <=> (2S)-2-Isopropyl-3-oxosuccinate (R01652). Non-enzymatic.

Isoleucine biosynthesis, pyruvate => 2-oxobutanoate (module M00535, partly present):
1. Pyruvate => (R)-2-Methylmalate. Reaction R07399. No gene is listed for this step.
2. (R)-2-Methylmalate => 2-Methylmaleate. (R)-2-Methylmalate <=> 2-Methylmaleate + H2O (R03896, EC 4.2.1.35). Catalysed by 3-isopropylmalate/(R)-2-methylmalate dehydratase large subunit: Bpro_3608; 3-isopropylmalate/(R)-2-methylmalate dehydratase small subunit: Bpro_3609.
3. 2-Methylmaleate => D-erythro-3-Methylmalate. 2-Methylmaleate + H2O <=> D-erythro-3-Methylmalate (R03898, EC 4.2.1.35). Catalysed by 3-isopropylmalate/(R)-2-methylmalate dehydratase large subunit: Bpro_3608; 3-isopropylmalate/(R)-2-methylmalate dehydratase small subunit: Bpro_3609.
4. D-erythro-3-Methylmalate => 2-Oxobutanoate. 2-Oxobutanoate + CO2 + NADH + H+ <=> D-erythro-3-Methylmalate + NAD+ (R00994, EC 1.1.1.85). Catalysed by 3-isopropylmalate dehydrogenase: Bpro_3610.

Further reactions:
L-Threonine => 2-Oxobutanoate. L-Threonine <=> 2-Oxobutanoate + Ammonia (R00996, EC 4.3.1.19). Catalysed by threonine dehydratase: Bpro_0743, Bpro_0165, Bpro_0952, Bpro_4245.
3-Methyl-2-oxobutanoic acid <=> L-Valine. L-Valine + Pyruvate <=> 3-Methyl-2-oxobutanoic acid + L-Alanine (R01215, EC 2.6.1.66). Catalysed by alanine-synthesizing transaminase: Bpro_2189.
L-Leucine <=> 4-Methyl-2-oxopentanoate. L-Leucine + 2-Oxoglutarate <=> 4-Methyl-2-oxopentanoate + L-Glutamate (R01090, EC 2.6.1.42). Catalysed by branched-chain amino acid aminotransferase: Bpro_0203.

Modules complete in this genome:
Valine/isoleucine biosynthesis, pyruvate => valine / 2-oxobutanoate => isoleucine (M00019)
Isoleucine biosynthesis, threonine => 2-oxobutanoate => isoleucine (M00570)
Leucine biosynthesis, 2-oxoisovalerate => 2-oxoisocaproate (M00432)
